Arginine and proline metabolism - Streptococcus ruminantium
KEGG pathway srq00330
Organism: Streptococcus ruminantium (Prokaryotes > Bacteria > Bacilli > Streptococcus)
Genes are placed on KEGG's reference pathway by orthology. The organism may not use every step.
Class: Metabolism > Amino acid metabolism

## Polyamine biosynthesis, arginine => agmatine => putrescine => spermidine (module M00133, partly present)
Step 1: L-Arginine => Agmatine. L-Arginine <=> Agmatine + CO2 (R00566, EC 4.1.1.19). Catalysed by arginine decarboxylase: SR187_3825.
Step 2: Agmatine => Putrescine. Reaction R01157. No gene is listed for this step.
Step 3: New starting compound: S-Adenosyl-L-methionine => S-Adenosylmethioninamine. Reaction R00178. No gene is listed for this step.
Step 4: S-Adenosylmethioninamine + Putrescine => Spermidine. S-Adenosylmethioninamine + Putrescine <=> 5'-Methylthioadenosine + Spermidine (R01920, EC 2.5.1.16). Catalysed by spermidine synthase: SR187_3830.

## Further reactions
  (S)-1-Pyrroline-5-carboxylate <=> L-Proline. L-Proline + NADP+ <=> (S)-1-Pyrroline-5-carboxylate + NADPH + H+ (R01251, EC 1.5.1.2). Catalysed by pyrroline-5-carboxylate reductase: SR187_7045.
  (S)-1-Pyrroline-5-carboxylate <=> L-Proline. L-Proline + NAD+ <=> (S)-1-Pyrroline-5-carboxylate + NADH + H+ (R01248, EC 1.5.1.2). Catalysed by pyrroline-5-carboxylate reductase: SR187_7045.
  4-Guanidinobutanamide => 4-Guanidinobutanoate. 4-Guanidinobutanamide + H2O <=> 4-Guanidinobutanoate + Ammonia (R03180, EC 3.5.1.4). Catalysed by amidase: SR187_1590.
  Agmatine => N-Carbamoylputrescine. Agmatine + H2O <=> N-Carbamoylputrescine + Ammonia (R01416, EC 3.5.3.12). Catalysed by agmatine deiminase: SR187_3845.
  N-Carbamoylputrescine => Putrescine. N-Carbamoylputrescine + H2O <=> Putrescine + CO2 + Ammonia (R01152, EC 3.5.1.53). Catalysed by N-carbamoylputrescine amidase: SR187_3850.
  Agmatine => N1-[(S)-3-amino-3-carboxypropyl]agmatine. N1-[(S)-3-amino-3-carboxypropyl]agmatine + NADP+ + H2O <=> Agmatine + L-Aspartate 4-semialdehyde + NADPH + H+ (R13291, EC 1.5.1.55). Catalysed by carboxyaminopropylagmatine dehydrogenase: SR187_3835.
  N1-[(S)-3-amino-3-carboxypropyl]agmatine => N1-(3-Aminopropyl)agmatine. N1-[(S)-3-amino-3-carboxypropyl]agmatine <=> N1-(3-Aminopropyl)agmatine + CO2 (R13284, EC 4.1.1.127). Catalysed by carboxyaminopropylagmatine decarboxylase: SR187_3840.
  L-1-Pyrroline-3-hydroxy-5-carboxylate => Hydroxyproline. Hydroxyproline + NAD+ <=> L-1-Pyrroline-3-hydroxy-5-carboxylate + NADH + H+ (R03291, EC 1.5.1.2). Catalysed by pyrroline-5-carboxylate reductase: SR187_7045.
  L-1-Pyrroline-3-hydroxy-5-carboxylate => Hydroxyproline. Hydroxyproline + NADP+ <=> L-1-Pyrroline-3-hydroxy-5-carboxylate + NADPH + H+ (R03293, EC 1.5.1.2). Catalysed by pyrroline-5-carboxylate reductase: SR187_7045.
